A KEGG organism pathway
Organism: Serratia marcescens WW4 (Prokaryotes > Bacteria > Enterobacteria > Serratia)
Genes are placed on KEGG's reference pathway by orthology. The organism may not use every step.

[Genes]
- fliC (SMWW4_v1c29390): flagellar filament structural protein [K02406]
- SMWW4_v1c15010: fimbrial protein [K07345]
- SMWW4_v1c17540: fimbrial protein [K07345]
- SMWW4_v1c19960: fimbrial protein [K07345]
- SMWW4_v1c31300: fimbrial adhesin [K07345]
- SMWW4_v1c31330: type I pilus biogensis protein FimA [K07345]

The pathway described above: Shigellosis - Serratia marcescens WW4
KEGG pathway smw05131
Class: Human Diseases > Infectious disease: bacterial
